L-proline biosynthesis in Lentibacter algarum

Class: Amino-acid biosynthesis. Proteins placed by automatic annotation (unreviewed entries).

Sub-pathway: L-glutamate 5-semialdehyde from L-glutamate
Step 1 of 2: glutamate 5-kinase (EC 2.7.2.11). Genes: proB (SAMN05444486_102723, A0A1H3KTS7)
  L-glutamate + ATP = L-glutamyl 5-phosphate + ADP [RHEA:14877]
Step 2 of 2: glutamate-5-semialdehyde dehydrogenase (EC 1.2.1.41). Genes: proA (SAMN05444486_102724, A0A1H3KSE1)
  L-glutamate 5-semialdehyde + phosphate + NADP(+) = L-glutamyl 5-phosphate + NADPH + H(+) [RHEA:19541]

Sub-pathway: L-proline from L-glutamate 5-semialdehyde
Step 1 of 1: pyrroline-5-carboxylate reductase (EC 1.5.1.2). Genes: proC (SAMN05444486_10212, A0A1H3JL95)
  L-proline + NAD(+) = (S)-1-pyrroline-5-carboxylate + NADH + 2 H(+) [RHEA:14105]
  L-proline + NADP(+) = (S)-1-pyrroline-5-carboxylate + NADPH + 2 H(+) [RHEA:14109]
Step 1 of 1: pyrroline-5-carboxylate reductase (EC 1.5.1.2). Genes: proC (SAMN05444486_10370, A0A1H3LPA9)
  L-proline + NADP(+) = (S)-1-pyrroline-5-carboxylate + NADPH + 2 H(+) [RHEA:14109]
  L-proline + NAD(+) = (S)-1-pyrroline-5-carboxylate + NADH + 2 H(+) [RHEA:14105]
